Propanoate metabolism in Photobacterium phosphoreum
Subsystem of Photobacterium_phosphoreum_S49_bc44__testmultiplegenomes.RAST.fbamodel (TheMEMOLab/SalmonMicrobialGenomeAtlas_SMGA), a genome-scale metabolic model of Photobacterium phosphoreum. It holds 7 reactions and 17 genes.
The model file names no subsystems; reactions are grouped by the subsystem or pathway that their identifiers have in BiGG, VMH, KEGG or MetaCyc, so a group may be only a fragment of its pathway.

- CoA + 2-Oxobutyrate <=> Formate + Propionyl-CoA in the cytosol_0. propanoyl CoA formate C propanoyltransferase (EC 2.3.1.-, 2.3.1.54), encoded by Photobacterium_phosphoreum_S49_bc44__testmultiplegenomes.RAST.CDS.2746.
- Phosphate + Propionyl-CoA <=> CoA + Propionyl phosphate in the cytosol_0. propanoyl CoA phosphate propanoyltransferase (EC 2.3.1.-, 2.3.1.222, 2.3.1.8), encoded by Photobacterium_phosphoreum_S49_bc44__testmultiplegenomes.RAST.CDS.2725.
- Glycerone-phosphate => Phosphate + 2-Oxopropanal in the cytosol_0. glycerone phosphate phosphate lyase methylglyoxal forming (EC 4.2.3.3), encoded by Photobacterium_phosphoreum_S49_bc44__testmultiplegenomes.RAST.CDS.3108.
- NADPH + H+ + 2-Oxopropanal <=> NADP + Acetol in the cytosol_0. aldose reductase (methylglyoxal) (EC 1.1.1.-), encoded by Photobacterium_phosphoreum_S49_bc44__testmultiplegenomes.RAST.CDS.4392.
- CoA + Propionyladenylate => AMP + H+ + Propionyl-CoA in the cytosol_0. Propionyladenylate CoA propionyltransferase (EC 6.2.1.1, 6.2.1.17), encoded by Photobacterium_phosphoreum_S49_bc44__testmultiplegenomes.RAST.CDS.1689 or Photobacterium_phosphoreum_S49_bc44__testmultiplegenomes.RAST.CDS.1688 or Photobacterium_phosphoreum_S49_bc44__testmultiplegenomes.RAST.CDS.1690.
- Methylisocitrate <=> H2O + cis-2-Methylaconitate in the cytosol_0. (2S,3R)-3-Hydroxybutane-1,2,3-tricarboxylate hydro-lyase (EC 4.2.1.99), encoded by Photobacterium_phosphoreum_S49_bc44__testmultiplegenomes.RAST.CDS.2361 or Photobacterium_phosphoreum_S49_bc44__testmultiplegenomes.RAST.CDS.2358 or Photobacterium_phosphoreum_S49_bc44__testmultiplegenomes.RAST.CDS.2359 or Photobacterium_phosphoreum_S49_bc44__testmultiplegenomes.RAST.CDS.2360.
- NADH + H+ + Propanal <=> NAD + Optal in the cytosol_0. Propane-1,3-diol:NAD+ 1-oxidoreductase (EC 1.1.1.1, 1.1.1.202), encoded by Photobacterium_phosphoreum_S49_bc44__testmultiplegenomes.RAST.CDS.785 or Photobacterium_phosphoreum_S49_bc44__testmultiplegenomes.RAST.CDS.834 or Photobacterium_phosphoreum_S49_bc44__testmultiplegenomes.RAST.CDS.2424 or Photobacterium_phosphoreum_S49_bc44__testmultiplegenomes.RAST.CDS.835 or Photobacterium_phosphoreum_S49_bc44__testmultiplegenomes.RAST.CDS.2419 or Photobacterium_phosphoreum_S49_bc44__testmultiplegenomes.RAST.CDS.4125.